Organism: Lonicera japonica
Source: MapMan bin assignment (PLAZA 5.0)

Genes assigned to this bin (3):
- Lj1A129T63
- Lj2A1165T54
- Lj3A948T60

MapMan bin: Phytohormone action > ethylene > biosynthesis > regulatory substrate adaptor of CUL3-BTB E3 ubiquitin ligase (ETO)
Identifier: 11.5.1.3
Parent bin: Phytohormone action > ethylene > biosynthesis
